D-alanine biosynthesis in Sphingopyxis indica

Class: Amino-acid biosynthesis. Proteins placed by automatic annotation (unreviewed entries).

Sub-pathway: D-alanine from L-alanine
Step 1 of 1: alanine racemase (EC 5.1.1.1). Genes: SAMN06295955_101534 (A0A239E061)
  L-alanine = D-alanine [RHEA:20249]
